# External stimuli response > virus > virus infection

Organism: Selaginella moellendorffii
Source: MapMan bin assignment (PLAZA 5.0)

External stimuli response > virus > virus infection > susceptibility factor (EXA1) (2):
- SMO358G0406
- SMO358G0551

External stimuli response > virus > virus infection > resistance factor (BTR1) (2):
- SMO347G0528
- SMO340G0186

Identifier: 26.11.3
Parent bin: External stimuli response > virus
Child terms with annotated genes: External stimuli response > virus > virus infection > susceptibility factor (EXA1) (2); External stimuli response > virus > virus infection > resistance factor (BTR1) (2)
